One subsystem of EMBL GEMs Streptococcus ferus DSM 20646, a genome-scale metabolic model of Streptococcus ferus DSM 20646: 3 reactions and 2 genes.
The model file names no subsystems; reactions are grouped by the subsystem or pathway that their identifiers have in BiGG, VMH, KEGG or MetaCyc, so a group may be only a fragment of its pathway.

reaction | equation | compartment | EC | gene rule | PMID
Butyrate kinase | ATP + Butyrate (n-C4:0) -> ADP + Butanoyl phosphate | cytosol | 2.7.2.7 | - | -
Phosphate butyryltransferase | Butanoyl-CoA + Phosphate <-> CoA + Butanoyl phosphate | cytosol | 2.3.1.19 | pta | -
HCO3 equilibration reaction | CO2 + H2O <-> H+ + Bicarbonate | cytosol | 4.2.1.1 | DQL21_RS08610 (can also be spontaneous) | -

Subsystem: Butanoate metabolism